L-histidine biosynthesis in Legionella pneumophila subsp. pneumophila str. Philadelphia 1

Class: Amino-acid biosynthesis. Proteins placed by automatic annotation (unreviewed entries).

Sub-pathway: L-histidine from 5-phospho-alpha-D-ribose 1-diphosphate
Step 1 of 9: ATP phosphoribosyltransferase (EC 2.4.2.17). Genes: hisG (lpg1200, Q5ZW86)
  1-(5-phospho-beta-D-ribosyl)-ATP + diphosphate = 5-phospho-alpha-D-ribose 1-diphosphate + ATP [RHEA:18473]
Step 3 of 9: phosphoribosyl-AMP cyclohydrolase (EC 3.5.4.19); phosphoribosyl-ATP diphosphatase (EC 3.6.1.31). Genes: hisI (lpg1193, Q5ZW93)
  1-(5-phospho-beta-D-ribosyl)-5'-AMP + H2O = 1-(5-phospho-beta-D-ribosyl)-5-[(5-phospho-beta-D-ribosylamino)methylideneamino]imidazole-4-carboxamide [RHEA:20049]
  1-(5-phospho-beta-D-ribosyl)-ATP + H2O = 1-(5-phospho-beta-D-ribosyl)-5'-AMP + diphosphate + H(+) [RHEA:22828]
Step 5 of 9: imidazole glycerol-phosphate synthase (EC 4.3.2.10). Genes: lpg1194 (Q5ZW92), hisF (lpg0749, Q5ZXI2)
  5-[(5-phospho-1-deoxy-D-ribulos-1-ylimino)methylamino]-1-(5-phospho-beta-D-ribosyl)imidazole-4-carboxamide + L-glutamine = D-erythro-1-(imidazol-4-yl)glycerol 3-phosphate + 5-amino-1-(5-phospho-beta-D-ribosyl)imidazole-4-carboxamide + L-glutamate + H(+) [RHEA:24793]
